Organism: Helicobacter valdiviensis. Proteins placed by automatic annotation (unreviewed entries).

Sub-pathway: 7,8-diaminononanoate from 8-amino-7-oxononanoate (SAM route)
Step 1 of 1: adenosylmethionine--8-amino-7-oxononanoate transaminase (EC 2.6.1.62). Genes: bioA (B6S12_02385, A0A2W6NIJ5)
  (8S)-8-amino-7-oxononanoate + S-adenosyl-L-methionine = S-adenosyl-4-methylsulfanyl-2-oxobutanoate + (7R,8S)-7,8-diammoniononanoate [RHEA:16861]

Sub-pathway: biotin from 7,8-diaminononanoate
Step 1 of 2: dethiobiotin synthase (EC 6.3.3.3). Genes: bioD (B6S12_03615, A0A2W6MVH9)
  (7R,8S)-7,8-diammoniononanoate + CO2 + ATP = (4R,5S)-dethiobiotin + ADP + phosphate + 3 H(+) [RHEA:15805]
Step 2 of 2: biotin synthase (EC 2.8.1.6). Genes: bioB (B6S12_05805, A0A2W6MUN3)
  (4R,5S)-dethiobiotin + (sulfur carrier)-SH + 2 reduced [2Fe-2S]-[ferredoxin] + 2 S-adenosyl-L-methionine = (sulfur carrier)-H + biotin + 2 5'-deoxyadenosine + 2 L-methionine + 2 oxidized [2Fe-2S]-[ferredoxin] [RHEA:22060]

Pathway: biotin biosynthesis (cofactor biosynthesis) in Helicobacter valdiviensis.
